KBase model GCF_000263735.1: Glyoxylate and dicarboxylate metabolism
Organism: Pyrococcus sp. ST04
4 reactions and 4 genes.
The model file names no subsystems; reactions are grouped by the subsystem or pathway that their identifiers have in BiGG, VMH, KEGG or MetaCyc, so a group may be only a fragment of its pathway.

1. (R,R)-tartrate hydro-lyase (oxaloacetate-forming) (rxn00245_c0), EC 4.2.1.32
   Tartrate -> H2O + Oxaloacetate  (cytosol)
   Genes: PY04_RS08240 or PY04_RS08235

2. 2-Phosphoglycolate phosphohydrolase (rxn00980_c0), EC 3.1.3.18
   H2O + 2-Phosphoglycolate -> Phosphate + Glycolate  (cytosol)
   Genes: PY04_RS08735

3. Glycolate:NADP+ oxidoreductase (rxn00324_c0), EC 1.1.1.26, 1.1.1.79
   NADP + Glycolate <-> NADPH + Glyoxalate + H+  (cytosol)
   Genes: gyaR [PY04_RS03190]

4. Glycolate:NAD+ oxidoreductase (rxn00512_c0), EC 1.1.1.26, 1.1.1.29, 1.1.99.14
   NAD + Glycolate <-> NADH + Glyoxalate + H+  (cytosol)
   Genes: gyaR [PY04_RS03190]